Propanoyl-CoA degradation in Hoeflea marina

Class: Metabolic intermediate metabolism. Proteins placed by automatic annotation (unreviewed entries).

Sub-pathway: succinyl-CoA from propanoyl-CoA
Step 1 of 3: propionyl-CoA carboxylase (EC 6.4.1.3). Genes: DFR52_103199 (A0A317PJN9)
  propanoyl-CoA + hydrogencarbonate + ATP = (S)-methylmalonyl-CoA + ADP + phosphate + H(+) [RHEA:23720]
